Phosphatidylethanolamine biosynthesis in Ciceribacter lividus

Class: Phospholipid metabolism. Proteins placed by automatic annotation (unreviewed entries).

Sub-pathway: phosphatidylethanolamine from CDP-diacylglycerol
Step 2 of 2: phosphatidylserine decarboxylase (EC 4.1.1.65). Genes: psd (DFR48_102108, A0A6I7HTS5)
  a 1,2-diacyl-sn-glycero-3-phospho-L-serine + H(+) = a 1,2-diacyl-sn-glycero-3-phosphoethanolamine + CO2 [RHEA:20828]
